Prephenate biosynthesis in Bondarzewia mesenterica

Class: Metabolic intermediate biosynthesis. Proteins placed by automatic annotation (unreviewed entries).

Sub-pathway: prephenate from chorismate
Step 1 of 1: chorismate mutase (EC 5.4.99.5). Genes: EW146_g1915 (A0A4S4M4K3), EW146_g511 (A0A4S4M701)
  chorismate = prephenate [RHEA:13897]
